MERGEMODELS (hanpo-GEM), a genome-scale metabolic model of Ogataea polymorpha: subsystems with one or two reactions

- acetyl-CoA + ATP + bicarbonate => ADP + H+ + malonyl-CoA + phosphate in the cytoplasm. acetyl-CoA carboxylase, reaction (EC 6.3.4.14), encoded by Hanpo2_15371 and Hanpo2_16497. Included by getModelFromHomology
- ATP + biotin + H+ => biotinyl-5'-AMP + diphosphate in the cytoplasm. biotin-[acetyl-CoA-carboxylase] ligase (EC 6.3.4.-, 6.3.4.10, 6.3.4.11, 6.3.4.15, 6.3.4.9), encoded by Hanpo2_15371. Included by getModelFromHomology
Subsystem: Biotin metabolism

- FMN + H2O => phosphate + riboflavin in the extracellular. acid phosphatase (secreted) (EC 3.1.3.2), encoded by Hanpo2_75774 or Hanpo2_75774 or Hanpo2_76934 or Hanpo2_75774. Included by getModelFromHomology
Subsystem: Cell cycle - yeast

- ATP + bicarbonate + urea => ADP + H+ + phosphate + urea-1-carboxylic acid in the cytoplasm. urea carboxylase (EC 3.5.1.54, 6.3.4.6), encoded by Hanpo2_87688 or Hanpo2_93142 or Hanpo2_98553. Included by getModelFromHomology
- 3 H+ + H2O + urea-1-carboxylic acid => 2 ammonium + 2 CO2 in the cytoplasm. allophanate hydrolase (EC 3.5.1.54, 6.3.4.6), encoded by Hanpo2_87688 or Hanpo2_93142 or Hanpo2_98553. Included by getModelFromHomology
Subsystem: Atrazine degradation

- beta-D-mannosyldiacetylchitobiosyldiphosphodolichol + GDP-alpha-D-mannose => alpha-D-mannosyl-beta-D-mannosyldiacetylchitobiosyldiphosphodolichol + GDP + H+ in the Golgi. alpha 1,2-mannosyltransferase (EC 2.4.1.-), encoded by Hanpo2_15752 or Hanpo2_15798 or Hanpo2_16892 or Hanpo2_47824 or Hanpo2_75699 or Hanpo2_75700 or Hanpo2_81878 or Hanpo2_82626 or Hanpo2_96191 or Hanpo2_97171 or Hanpo2_15752 or Hanpo2_15798 or Hanpo2_16892 or Hanpo2_47824 or Hanpo2_75699 or Hanpo2_75700 or Hanpo2_81878 or Hanpo2_82626 or Hanpo2_15752 or Hanpo2_15798 or Hanpo2_16892 or Hanpo2_47824 or Hanpo2_75699 or Hanpo2_75700 or Hanpo2_81878 or Hanpo2_82626 or Hanpo2_97171 or Hanpo2_15752 or Hanpo2_15798 or Hanpo2_16892 or Hanpo2_47824 or Hanpo2_75699 or Hanpo2_75700 or Hanpo2_81878 or Hanpo2_82626 or Hanpo2_97171 or Hanpo2_15752 or Hanpo2_15798 or Hanpo2_15812 or Hanpo2_16892 or Hanpo2_47824 or Hanpo2_75699 or Hanpo2_75700 or Hanpo2_81878 or Hanpo2_82626 or Hanpo2_97171 or Hanpo2_15798 or Hanpo2_15812 or Hanpo2_47824 or Hanpo2_75699 or Hanpo2_81878 or Hanpo2_82626 or Hanpo2_97171 or Hanpo2_15752 or Hanpo2_15798 or Hanpo2_15812 or Hanpo2_16892 or Hanpo2_47824 or Hanpo2_75699 or Hanpo2_75700 or Hanpo2_81878 or Hanpo2_82626 or Hanpo2_97171 or Hanpo2_75699 or Hanpo2_81878. Included by getModelFromHomology
- GDP-alpha-D-mannose + N,N'-diacetylchitobiosyldiphosphodolichol => beta-D-mannosyldiacetylchitobiosyldiphosphodolichol + GDP in the cytoplasm. beta-1,4 mannosyltransferase (EC 2.4.1.142), encoded by Hanpo2_75794. Included by getModelFromHomology
Subsystem: Various types of N-glycan biosynthesis

- beta-D-mannosyldiacetylchitobiosyldiphosphodolichol + GDP-alpha-D-mannose => alpha-D-mannosyl-beta-D-mannosyldiacetylchitobiosyldiphosphodolichol + GDP + H+ in the Golgi. alpha 1,2-mannosyltransferase (EC 2.4.1.-), encoded by Hanpo2_15752 or Hanpo2_15798 or Hanpo2_16892 or Hanpo2_47824 or Hanpo2_75699 or Hanpo2_75700 or Hanpo2_81878 or Hanpo2_82626 or Hanpo2_96191 or Hanpo2_97171 or Hanpo2_15752 or Hanpo2_15798 or Hanpo2_16892 or Hanpo2_47824 or Hanpo2_75699 or Hanpo2_75700 or Hanpo2_81878 or Hanpo2_82626 or Hanpo2_15752 or Hanpo2_15798 or Hanpo2_16892 or Hanpo2_47824 or Hanpo2_75699 or Hanpo2_75700 or Hanpo2_81878 or Hanpo2_82626 or Hanpo2_97171 or Hanpo2_15752 or Hanpo2_15798 or Hanpo2_16892 or Hanpo2_47824 or Hanpo2_75699 or Hanpo2_75700 or Hanpo2_81878 or Hanpo2_82626 or Hanpo2_97171 or Hanpo2_15752 or Hanpo2_15798 or Hanpo2_15812 or Hanpo2_16892 or Hanpo2_47824 or Hanpo2_75699 or Hanpo2_75700 or Hanpo2_81878 or Hanpo2_82626 or Hanpo2_97171 or Hanpo2_15798 or Hanpo2_15812 or Hanpo2_47824 or Hanpo2_75699 or Hanpo2_81878 or Hanpo2_82626 or Hanpo2_97171 or Hanpo2_15752 or Hanpo2_15798 or Hanpo2_15812 or Hanpo2_16892 or Hanpo2_47824 or Hanpo2_75699 or Hanpo2_75700 or Hanpo2_81878 or Hanpo2_82626 or Hanpo2_97171 or Hanpo2_75699 or Hanpo2_81878. Included by getModelFromHomology
- dolichyl D-mannosyl phosphate => dolichyl phosphate + H+ + mannan in the endoplasmic reticulum. dolichyl-phosphate-mannose--protein mannosyltransferase (EC 2.4.1.109), encoded by Hanpo2_17349 or (Hanpo2_86070 and Hanpo2_17001) or Hanpo2_17001 or Hanpo2_23163 or Hanpo2_17349 or Hanpo2_86070. Included by getModelFromHomology
Subsystem: Other types of O-glycan biosynthesis

- GDP-alpha-D-mannose + N,N'-diacetylchitobiosyldiphosphodolichol => beta-D-mannosyldiacetylchitobiosyldiphosphodolichol + GDP in the cytoplasm. beta-1,4 mannosyltransferase (EC 2.4.1.142), encoded by Hanpo2_75794. Included by getModelFromHomology
Subsystem: N-Glycan biosynthesis

- dolichyl D-mannosyl phosphate => dolichyl phosphate + H+ + mannan in the endoplasmic reticulum. dolichyl-phosphate-mannose--protein mannosyltransferase (EC 2.4.1.109), encoded by Hanpo2_17349 or (Hanpo2_86070 and Hanpo2_17001) or Hanpo2_17001 or Hanpo2_23163 or Hanpo2_17349 or Hanpo2_86070. Included by getModelFromHomology
Subsystem: Mannose type O-glycan biosynthesis

- ATP + L-glutamate => ADP + L-gamma-glutamyl phosphate in the cytoplasm. glutamate 5-kinase (EC 2.7.2.11), encoded by Hanpo2_44689. Included by getModelFromHomology
- H+ + L-gamma-glutamyl phosphate + NADPH => L-glutamic 5-semialdehyde + NADP(+) + phosphate in the cytoplasm. glutamate-5-semialdehyde dehydrogenase (EC 1.2.1.41), encoded by Hanpo2_16996. Included by getModelFromHomology
Subsystem: Carbapenem biosynthesis

- hydrogen peroxide + TRX1 => 2 H2O + TRX1 disulphide in the peroxisome. hydrogen peroxide reductase (thioredoxin) (EC 1.11.1.15), encoded by (Hanpo2_15714 and Hanpo2_93944) or (Hanpo2_47747 and Hanpo2_93944). Included by getModelFromHomology
Subsystem: Sulfur relay system